Organism: Dichanthelium oligosanthes. Proteins placed by automatic annotation (unreviewed entries).

Sub-pathway: (R)-lactate from methylglyoxal
Step 1 of 2: lactoylglutathione lyase (EC 4.4.1.5). Genes: BAE44_0023069 (A0A1E5USW5), BAE44_0021233 (A0A1E5UY06)
  (R)-S-lactoylglutathione = methylglyoxal + glutathione [RHEA:19069]

Pathway: methylglyoxal degradation (secondary metabolite metabolism) in Dichanthelium oligosanthes.
